methanol oxidation to formaldehyde III

Organism: Chlamydomonas reinhardtii
Source: ChlamyCyc 9.0 (computationally predicted pathway/genome database)

Steps:
1. methanol + an oxidized unknown electron carrier => formaldehyde + a reduced unknown electron carrier (EC 1.1.99.37; RXN-11451)
   enzyme: methanol:N,N-dimethyl-4-nitrosoaniline oxidoreductase, encoded by Cre06.g271900; evidence: computational

Genes (1): Cre06.g271900

Identifier: PWY-6509
Pathway class: Methanol Oxidation
Evidence: computational

Summary:
Supporting evidence for this pathway in Chlamydomonas reinhardtii: Enzyme(s) that catalyzes one or more of the key reactions in this pathway were predicted in Chlamydomonas reinhardtii.

Summary from MetaCyc:

General Background

Methylotrophs are organisms that are capable of growing on single carbon (C1) compounds, like methanol. These organisms can derive all their energy and carbon needs from reduced molecules that have no C-C bond. Methylotrophy is found only in a few prokaryotic and eukaryotic microorganisms. While prokaryotic methylotrophs are capable of growing on a variety of C1 compounds (see methane oxidation to methanol I and methanol and methylamine oxidation to formaldehyde), eukaryotic methylotrophs can grow only on methanol.

Methylotrophic eukaryotes include only a few species of yeast that belong to the Pichia and Candida genera. They include Candida boidinii, Ogataea minuta, Ogataea angusta (previously known as Hansenula polymorpha), Ogataea methanolica and Komagataella pastoris (see methanol oxidation to formaldehyde IV).

The key enzyme in the oxidation of methanol in methylotrophic bacteria is methanol dehydrogenase (MDH). Different bacterial strains use different types of MDH. Gram-negative methylotrophic bacteria have a periplasmic EC 1.1.2.7 that contain a pyrroloquinoline quinone (PQQ) cofactor (see methanol and methylamine oxidation to formaldehyde). Thermophilic methylotrophic Bacili such as Bacillus methanolicus use an NAD-dependent EC 1.1.1.244 (see methanol oxidation to formaldehyde II), while Gram-positive bacteria like Amycolatopsis methanolica, Mycobacterium gastri MB19, Rhodococcus rhodochrous LMD 89.129 and Rhodococcus erythropolis DSM 1069 possess EC 1.1.99.37 with a bound NAD(P) cofactor that use an unknown electron acceptor for reduction of their bound cofactor and can use the artificial electron acceptor p-nitroso-N,N-dimethylaniline in vitro [PMID 1995642, 8385013, 8449887] (see methanol oxidation to formaldehyde III).

The formaldehyde that is formed is a branch point, as it can be channeled into either an assimilatory pathway that provides the cells with carbon for biosynthesis (see formaldehyde assimilation III (dihydroxyacetone cycle)), or a dissimilatory pathway that provides the cells with energy (see formaldehyde oxidation II (glutathione-dependent)).

About This Pathway

Gram-positive bacteria like Amycolatopsis methanolica, Mycobacterium gastri MB19, Rhodococcus rhodochrous LMD 89.129 and Rhodococcus erythropolis DSM 1069 possess EC 1.1.99.37, an enzyme that uses the artificial electron acceptor p-nitroso-N,N-dimethylaniline in vitro and can accept ethanol as a substrate. The native electron acceptor for this enzyme is still not known [PMID 1995642, 8385013, 8449887].

The enzymes are decameric proteins and possess a tightly but noncovalently bound NADP(H) cofactor. They also contain Zn2+ and Mg2+ ions [PMID 8449887]. The Mg2+ ions are essential for binding of the NADP(H) cofactor [PMID 12351635]. The bound NADP(H) act as a cofactor and becomes reduced when the enzyme oxidizes primary alcohols to the respective aldehydes. NAD can not act as an electron acceptor, and while the natural acceptor is not known, it is possible that it is a part of the electron transfer chain.

The purified enzyme from Bacillus methanolicus strain JC1 oxidize ethanol and formaldehyde as well as methanol, and also has the activity of EC 1.2.98.1 [PMID 19875438].

Studies of methanol utilization in Mycobacterium smegmatis suggest that expression of methanol oxidoreductase (Mno) is reduced so that methanol oxidation happens at a lower rate and the formaldehyde thus generated can be dissimilated by Mno itself. The organism also possesses a dedicated mycothiol-dependent formaldehyde dehydrogenase, encoded by the G185E-6476 gene. However, that enzyme appears to be required only when there is an overload of formaldehyde [PMID 29891642].
